7-cyano-7-deazaguanine biosynthesis in Planktothrix paucivesiculata PCC 9631

Class: Purine metabolism. Proteins placed by automatic annotation (unreviewed entries).

Member: 6-carboxytetrahydropterin synthase (EC 4.1.2.50). Genes: PL9631_150027 (A0A7Z9DWV4)
  7,8-dihydroneopterin 3'-triphosphate + H2O = 6-carboxy-5,6,7,8-tetrahydropterin + triphosphate + acetaldehyde + 2 H(+) [RHEA:27966]
Member: 7-carboxy-7-deazaguanine synthase (EC 4.3.99.3). Genes: queE (PL9631_1060242, A0A7Z9DVJ2)
  6-carboxy-5,6,7,8-tetrahydropterin + H(+) = 7-carboxy-7-carbaguanine + NH4(+) [RHEA:27974]
Member: 7-cyano-7-deazaguanine synthase (EC 6.3.4.20). Genes: queC (PL9631_1060192, A0A7Z9BGF6)
  7-carboxy-7-carbaguanine + NH4(+) + 2 ATP = 7-cyano-7-carbaguanine + 2 AMP + 2 diphosphate + 2 H(+) [RHEA:27982]
